CDP-diacylglycerol biosynthesis in Tepiditoga spiralis

Class: Phospholipid metabolism. Proteins placed by automatic annotation (unreviewed entries).

Sub-pathway: CDP-diacylglycerol from sn-glycerol 3-phosphate
Step 3 of 3: phosphatidate cytidylyltransferase (EC 2.7.7.41). Genes: cdsA (OSSY52_07910, A0A7G1G2P5)
  a 1,2-diacyl-sn-glycero-3-phosphate + CTP + H(+) = a CDP-1,2-diacyl-sn-glycerol + diphosphate [RHEA:16229]
